Pathway: beta-Lactam resistance - Arcobacter acticola
KEGG pathway paco01501
Organism: Arcobacter acticola (Prokaryotes > Bacteria > Campylobacterota > Arcobacter)
Genes are placed on KEGG's reference pathway by orthology. The organism may not use every step.
Class: Human Diseases > Drug resistance: antimicrobial

## Interactions and regulation (reference wiring, genes placed by orthology)
* Key: -> activation, -| inhibition, => induced expression, =| repressed expression, --- binding, -+- dissociation, ..> indirect effect, -/- lost interaction, ... state change.
* AACT_1959 [oxa] -| beta-Lactam antibiotics
* beta-Lactam antibiotics -| pbpA; mrdA; ftsI; the complex of AACT_0865 [acrB]/AACT_1999 [acrB] + AACT_0864 [acrA]/AACT_2000 [acrA] + AACT_0443 [tolC] group (AACT_0443 [tolC], AACT_0863 [tolC], AACT_1341 [tolC], AACT_2223 [tolC], AACT_2277 [tolC])

## Genes
* AACT_1780: glycosyl hydrolase, family 3 [K01207; EC 3.2.1.52]
* AACT_0864: RND family efflux system, membrane fusion protein [K03585]
* AACT_2000: RND family efflux system, membrane fusion protein [K03585]
* AACT_0865: RND family efflux system, inner membrane transporter, AcrB family [K18138]
* AACT_1999: RND family efflux system, inner membrane transporter, AcrB family [K18138]
* AACT_0443: RND family efflux system, outer membrane channel protein, TolC family [K12340]
* AACT_0863: RND family efflux system, outer membrane channel protein, TolC family [K12340]
* AACT_1341: RND family efflux system, outer membrane channel protein, TolC family [K12340]
* AACT_2223: RND family efflux system, outer membrane channel protein, TolC family [K12340]
* AACT_2277: RND family efflux system, outer membrane channel protein, TolC family [K12340]
* pbpA (AACT_2548): penicillin-binding protein 1A [K05366; EC 2.4.99.28, 3.4.16.4]
* mrdA (AACT_1343): penicillin-binding protein 2 [K05515; EC 3.4.16.4]
* ftsI (AACT_2557): cell division protein FtsI / penicillin-binding protein [K03587; EC 3.4.16.4]
* AACT_1959: putative class D beta-lactamase [K17838; EC 3.5.2.6]
